Exchange/demand reaction in Enterorhabdus mucosicola DSM 19490
Subsystem of AGORA2 Enterorhabdus mucosicola DSM 19490, a genome-scale metabolic model of Enterorhabdus mucosicola DSM 19490, version 2.01. It holds 105 reactions and 102 genes.

1. Demand for ATP, Cytosolic
   ATP + H2O -> ADP + H+ + phosphate  (cytosol)

2. DNA replication
   -> DNA replication  (cytosol)
   Genes: G503_RS0111480 and G503_RS0109470 and G503_RS0111475 and G503_RS0111490 and G503_RS0108395 and G503_RS0105820 and unknown gene and G503_RS0111500 and G503_RS13490 and G503_RS0108125 and unknown gene and G503_RS0101980 and G503_RS0107835 and G503_RS0102135 and G503_RS0111580 and G503_RS0110115 and G503_RS0109030 and unknown gene and G503_RS0108120 and unknown genes and G503_RS0109055

3. Protein biosynthesis
   -> Protein biosynthesis  (cytosol)
   Genes: G503_RS0101675 and G503_RS0111505 and G503_RS0101705 and G503_RS0101730 and G503_RS0100945 and G503_RS0106130 and G503_RS0111585 and G503_RS0108525 and G503_RS0103790 and G503_RS0108195 and G503_RS0101870 and G503_RS0105740 and G503_RS0107740 and G503_RS0101740 and G503_RS0109320 and G503_RS0107890 and G503_RS0101990 and G503_RS0109700 and G503_RS0108315 and G503_RS0109520 and G503_RS0101710 and G503_RS0107155 and G503_RS0103740 and G503_RS0101725 and G503_RS0105750 and G503_RS0101735 and G503_RS0101700 and G503_RS0108690 and G503_RS0101665 and G503_RS0110585 and G503_RS0105755 and G503_RS0111590 and G503_RS0106825 and G503_RS0108320 and G503_RS0105735 and G503_RS0102655 and unknown gene and G503_RS0108695 and G503_RS0106480 and G503_RS0103530 and G503_RS0102240 and G503_RS0105730 and G503_RS0110240 and G503_RS0103535 and G503_RS0111575 and G503_RS0101715 and G503_RS0101720 and G503_RS0106135 and G503_RS0106125 and G503_RS0106120 and G503_RS0110630 and G503_RS0109675 and G503_RS0107850 and G503_RS0101565 and G503_RS0108310 and G503_RS0107160 and G503_RS0101685 and G503_RS0110490 and unknown gene and G503_RS0108155 and G503_RS0108500 and G503_RS0108495 and G503_RS0107490 and G503_RS0101670 and G503_RS0110760 and G503_RS0110815 and G503_RS0101695 and G503_RS0101690 and G503_RS0110235 and (G503_RS14925 or G503_RS0107105) and G503_RS0105725 and G503_RS0102150 and G503_RS0101745 and G503_RS0106110 and G503_RS0101680 and G503_RS0107735 and G503_RS0110925

4. RNA transcription
   -> RNA transcription  (cytosol)
   Genes: G503_RS0108510 and G503_RS0101040 and G503_RS0102870 and G503_RS0109395 and G503_RS0107840 and G503_RS14745 and G503_RS16095 and unknown genes and G503_RS0106115 and unknown gene and G503_RS0101035

Boundary reactions, cytosol, leaves the system: 4-Hydroxy-benzyl alcohol; 5-deoxyribose; teichuronic acid (GlcA + GalNac, 45 repeating unit).

Boundary reactions, extracellular space, both ways: 1,2-Diacyl-sn-glycerol (dioctadecanoyl, n-C18:0); meso-2,6-Diaminoheptanedioate; Acetate; N-acetyl-D-glucosamine; L-alanine; L-alanyl-L-aspartate; L-alanyl-L-glutamine; L-alanyl-L-glutamate; L-alanylglycine; L-alanyl-L-histidine; L-alanyl-L-leucine; L-alanyl-L-threonine; Allantoin; Arbutin; L-arginine; L-aspartate; Biotin; benzoate; Benzamide; calcium(2+); Cadmium; L-cysteinylglycine; Choline; Chloride; Carbon dioxide; Co2+; cytosine; Cu2+; Fe2+; Fe3+; Ferrichrome; Folate; Formate; D-Fructose; D-Galactose; galactitol; D-Glucosamine; D-glucose; L-glutamate; Glycine; Glycyl-L-asparagine; Glycyl-L-aspartate; Gly-Cys; Glycyl-L-glutamine; Glycyl-L-glutamate; Glycylleucine; Glycyl-L-methionine; Glycylphenylalanine; Glycylproline; Glycyl-L-tyrosine; proton; Water; Hg2+; Hypoxanthine; L-isoleucine; potassium; L-leucine; L-lysine; Maltose; D-Mannose; L-methionine; L-methionyl-L-alanine; magnesium; Mn2+; D-Mannitol; Menaquinone 7; Sodium; Nicotinate; Ammonium; O2; Ornithine; Lead; L-phenylalanine; Protoheme; hydrogenphosphate; (R)-Pantothenate; Diphosphate; L-proline; D-ribose; Riboflavin; Salicin; D-glucitol; L-serine; Siroheme; sulfate; Spermidine; Succinate; Sucrose; Thiamin; Thymidine; Trehalose; L-tryptophan; L-tyrosine; uracil; L-valine; Zinc.

Boundary reactions, cytosol, both ways: Produced biomass; Peptidoglycan polymer (n-1 subunits).